Organism: Mariprofundus micogutta. Proteins placed by automatic annotation (unreviewed entries).

Sub-pathway: L-seryl-tRNA(Sec) from L-serine and tRNA(Sec)
Step 1 of 1: serine--tRNA ligase (EC 6.1.1.11). Genes: serS (MMIC_P1891, A0A1L8CPR1)
  tRNA(Ser) + L-serine + ATP = L-seryl-tRNA(Ser) + AMP + diphosphate + H(+) [RHEA:12292]
  tRNA(Sec) + L-serine + ATP = L-seryl-tRNA(Sec) + AMP + diphosphate + H(+) [RHEA:42580]

Pathway: selenocysteinyl-tRNA(Sec) biosynthesis (aminoacyl-trna biosynthesis) in Mariprofundus micogutta.
